MapMan bin: RNA biosynthesis > RNA polymerase III-dependent transcription > regulatory protein (MAF1)
Species: Acer truncatum
Database: MapMan bin assignment (PLAZA 5.0)
Identifier: 15.4.7
Parent bin: RNA biosynthesis > RNA polymerase III-dependent transcription

Genes assigned to this bin (1):
- Atru.chr11.981
